Siroheme biosynthesis in Clostridium pasteurianum DSM 525 = ATCC 6013

Class: Porphyrin-containing compound metabolism. Proteins placed by automatic annotation (unreviewed entries).

Sub-pathway: sirohydrochlorin from precorrin-2
Step 1 of 1: precorrin-2 dehydrogenase (EC 1.3.1.76). Genes: cysG (CLPA_c35340, A0A0H3J7Y8)
  precorrin-2 + NAD(+) = sirohydrochlorin + NADH + 2 H(+) [RHEA:15613]
